One subsystem of AGORA2 Klebsiella pneumoniae ERR2221115, a genome-scale metabolic model of Klebsiella pneumoniae ERR2221115, version 2.01: 7 reactions and 16 genes.
Reactions are grouped by the subsystem they have in other AGORA2 strains.

reaction | equation | compartment | EC | gene rule | PMID
S Propane 1 2 diol dehydratase | (S)-propane-1,2-diol → Water + Propanal | cytoplasm | 4.2.1.28 | ERR2221115.contigs.RAST.CDS.4536 or ERR2221115.contigs.RAST.CDS.3079 or ERR2221115.contigs.RAST.CDS.4538 or ERR2221115.contigs.RAST.CDS.3077 or ERR2221115.contigs.RAST.CDS.3078 or ERR2221115.contigs.RAST.CDS.4537 | -
1,3-propanediol dehydrogenase | 3-Hydroxypropanal + proton + Nicotinamide adenine dinucleotide - reduced → Propane-1,3-diol + Nicotinamide adenine dinucleotide | cytoplasm | 1.1.1.202 | - | -
Acetoacetyl Coenzyme A:Acetate Coa-Transferase | Acetoacetate + ATP + Coenzyme A → Acetoacetyl-CoA + AMP + Diphosphate | cytoplasm | 6.2.1.16 | ERR2221115.contigs.RAST.CDS.5342 and unknown gene | -
2-Oxobutanoate formate lyase | 2-Oxobutanoate + Coenzyme A → Formate + Propanoyl-CoA | cytoplasm | 2.3.1.54 | ERR2221115.contigs.RAST.CDS.5378 or ERR2221115.contigs.RAST.CDS.4742 or ERR2221115.contigs.RAST.CDS.2474 or ERR2221115.contigs.RAST.CDS.2630 | -
Phosphate acetyltransferase | hydrogenphosphate + Propanoyl-CoA → Coenzyme A + Propanoyl phosphate | cytoplasm | 2.3.1.8 | ERR2221115.contigs.RAST.CDS.4954 | -
Propionate kinase | ADP + Propanoyl phosphate ⇌ ATP + Propionate | cytoplasm | 2.7.2.1 | ERR2221115.contigs.RAST.CDS.5377 or ERR2221115.contigs.RAST.CDS.4955 or ERR2221115.contigs.RAST.CDS.5377 or ERR2221115.contigs.RAST.CDS.3062 | -
Acetate Coenzyme A Ligase (ADP-Forming) | ATP + Coenzyme A + Propionate → ADP + hydrogenphosphate + Propanoyl-CoA | cytoplasm | 6.2.1.13 | ERR2221115.contigs.RAST.CDS.649 and unknown gene | -

Genes: ERR2221115.contigs.RAST.CDS.4536, ERR2221115.contigs.RAST.CDS.3079, ERR2221115.contigs.RAST.CDS.4538, ERR2221115.contigs.RAST.CDS.3077, ERR2221115.contigs.RAST.CDS.3078, ERR2221115.contigs.RAST.CDS.4537, ERR2221115.contigs.RAST.CDS.5342, ERR2221115.contigs.RAST.CDS.649, ERR2221115.contigs.RAST.CDS.5378, ERR2221115.contigs.RAST.CDS.4742, ERR2221115.contigs.RAST.CDS.2474, ERR2221115.contigs.RAST.CDS.2630, ERR2221115.contigs.RAST.CDS.5377, ERR2221115.contigs.RAST.CDS.4955, ERR2221115.contigs.RAST.CDS.3062, ERR2221115.contigs.RAST.CDS.4954

Subsystem: Propanoate metabolism